Lj0g3v0284449 targets (part 1 of 4)
Lotus japonicus, PlantRegMap

Method: promoter scan with the factor's binding motif, no further support

Genes with the motif in their promoter (7204):
Lj0g3v0118269, Lj5g3v1600780, Lj1g3v5060810, Lj5g3v1914030, Lj0g3v0115039, Lj0g3v0046579, Lj0g3v0269619, Lj0g3v0147749, Lj0g3v0193489, Lj1g3v2125960, Lj3g3v1407460, Lj0g3v0208189, Lj4g3v0338120, Lj5g3v0615860, Lj0g3v0142979, Lj0g3v0160449, Lj6g3v2218190, Lj3g3v2738610, Lj3g3v1407300, Lj2g3v1985200, Lj0g3v0284179, Lj0g3v0259099, Lj0g3v0149629, Lj5g3v1176900, Lj0g3v0008269,
Lj1g3v0705390, Lj2g3v1022980, Lj3g3v0397280, Lj0g3v0192739, Lj6g3v1860520, Lj3g3v0428590, Lj0g3v0254299, Lj3g3v0937790, Lj0g3v0139279, Lj0g3v0042339, Lj6g3v1468260, Lj4g3v1200870, Lj0g3v0150499, Lj0g3v0013599, Lj2g3v0813110, Lj0g3v0017299, Lj0g3v0137439, Lj0g3v0042229, Lj1g3v0948640, Lj4g3v0166090, Lj4g3v1313810, Lj2g3v1228820, Lj5g3v0790850, Lj0g3v0036639, Lj1g3v3778360,
Lj5g3v1604500, Lj0g3v0196539, Lj0g3v0144809, Lj3g3v0966660, Lj0g3v0101949, Lj4g3v2374840, Lj2g3v0992540, Lj0g3v0020199, Lj6g3v1887880, Lj2g3v0104960, Lj6g3v1753300, Lj1g3v0526510, Lj3g3v1993770, Lj4g3v0632200, Lj0g3v0235119, Lj5g3v0963070, Lj0g3v0161689, Lj0g3v0234399, Lj4g3v0445490, Lj4g3v0151590, Lj1g3v4435420, Lj0g3v0202159, Lj4g3v0644020, Lj4g3v1085030, Lj0g3v0106269,
Lj4g3v1153100, Lj1g3v3329150, Lj5g3v1749320, Lj1g3v3053660, Lj4g3v0758340, Lj5g3v1097030, Lj0g3v0219139, Lj6g3v2018670, Lj5g3v1548850, Lj0g3v0225269, Lj0g3v0242599, Lj0g3v0270709, Lj0g3v0107569, Lj1g3v3904390, Lj0g3v0004969, Lj0g3v0059319, Lj1g3v2898500, Lj0g3v0242089, Lj6g3v1918220, Lj0g3v0239919, Lj3g3v2453350, Lj0g3v0151649, Lj2g3v1141820, Lj0g3v0156519, Lj0g3v0032769,
Lj6g3v1693540, Lj4g3v0510290, Lj0g3v0213409, Lj3g3v0424030, Lj2g3v1389300, Lj4g3v0412880, Lj4g3v2754200, Lj0g3v0235339, Lj0g3v0240799, Lj4g3v0770880, Lj4g3v0486210, Lj1g3v4763920, Lj0g3v0020889, Lj5g3v0962930, Lj3g3v3054560, Lj2g3v1984800, Lj4g3v0281050, Lj3g3v2901810, Lj0g3v0148549, Lj1g3v3078350, Lj6g3v0217060, Lj2g3v1985360, Lj5g3v1516760, Lj3g3v1378370, Lj4g3v0149360,
Lj0g3v0131479, Lj0g3v0081449, Lj3g3v0614850, Lj0g3v0218649, Lj4g3v2121710, Lj0g3v0150569, Lj5g3v0705380, Lj3g3v1261170.3, Lj1g3v4752640, Lj1g3v2096210, Lj2g3v1079590, Lj4g3v2203620, Lj1g3v1786100, Lj3g3v2040030, Lj0g3v0082199, Lj1g3v4528550, Lj6g3v0815830, Lj0g3v0199859, Lj0g3v0215209, Lj0g3v0139359, Lj4g3v2120460, Lj1g3v1388140, Lj4g3v3099180, Lj0g3v0120989, Lj0g3v0136679,
Lj0g3v0206419, Lj5g3v1176940, Lj1g3v2977060, Lj0g3v0046669, Lj1g3v0129580, Lj0g3v0068439, Lj0g3v0113609, Lj5g3v0659620, Lj2g3v1266120, Lj0g3v0040369, Lj0g3v0175549, Lj0g3v0043179, Lj6g3v1093540, Lj3g3v3700170, Lj4g3v2951130, Lj0g3v0139779, Lj0g3v0141079, Lj4g3v0485610, Lj0g3v0120839, Lj5g3v0554340, Lj2g3v1280030, Lj2g3v2001420, Lj2g3v1013060, Lj4g3v0974400, Lj3g3v2477710,
Lj1g3v4303230, Lj6g3v0857930, Lj5g3v0186640, Lj3g3v1011080, Lj1g3v0589810, Lj4g3v1333640, Lj0g3v0114759, Lj0g3v0131259, Lj0g3v0201679, Lj1g3v4657810, Lj6g3v1732720, Lj0g3v0139379, Lj1g3v3704810, Lj0g3v0075599, Lj1g3v1548850, Lj4g3v2214960, Lj1g3v2534930, Lj0g3v0130419, Lj6g3v0959400, Lj5g3v0108630, Lj0g3v0093779, Lj3g3v2887020, Lj3g3v1475670, Lj4g3v0450170, Lj1g3v1597990,
Lj1g3v0130050, Lj1g3v3182360, Lj0g3v0140869, Lj2g3v1612050, Lj4g3v1389380, Lj3g3v3513500, Lj4g3v0620780, Lj3g3v0478220, Lj4g3v2364140, Lj6g3v0740000, Lj2g3v1649200, Lj4g3v1720890, Lj6g3v1654300, Lj4g3v1286080, Lj1g3v2977050, Lj3g3v3640340, Lj1g3v0898900, Lj4g3v0485930, Lj0g3v0189569, Lj2g3v0743160, Lj0g3v0082769, Lj1g3v0984530, Lj6g3v2044500, Lj0g3v0079129, Lj3g3v3513790,
Lj4g3v1933240, Lj1g3v4807600, Lj3g3v2661960, Lj1g3v0450140, Lj0g3v0208639, Lj3g3v2995970, Lj0g3v0191699, Lj0g3v0214699, Lj1g3v1386430, Lj0g3v0014209, Lj2g3v0483900, Lj2g3v2135930, Lj0g3v0071809, Lj6g3v1038810, Lj0g3v0277139, Lj4g3v2579320, Lj4g3v1894740, Lj3g3v0807690, Lj3g3v0754940, Lj0g3v0249979, Lj0g3v0126899, Lj1g3v4931120, Lj3g3v1788970, Lj3g3v1668320, Lj6g3v0227340,
Lj1g3v2942070, Lj0g3v0229089, Lj4g3v1876820, Lj0g3v0002999, Lj0g3v0080739, Lj0g3v0005349, Lj1g3v0488860, Lj4g3v2270870, Lj0g3v0159449, Lj3g3v2247150, Lj0g3v0189969, Lj1g3v4328800, Lj4g3v1599240, Lj5g3v1605540, Lj0g3v0273719, Lj0g3v0065099, Lj3g3v2442110, Lj2g3v1801900, Lj5g3v1003370, Lj1g3v0426610, Lj0g3v0047989, Lj0g3v0115369, Lj3g3v1631730, Lj6g3v0920960, Lj0g3v0091149,
Lj1g3v2296440, Lj0g3v0246929, Lj2g3v0561080, Lj2g3v1576460, Lj2g3v2855960, Lj0g3v0067179, Lj0g3v0018949, Lj0g3v0242779, Lj0g3v0177099, Lj0g3v0097549, Lj5g3v0347600, Lj0g3v0179899, Lj0g3v0120009, Lj4g3v1489350, Lj1g3v4875700, Lj0g3v0105749, Lj4g3v1440690, Lj1g3v2096000, Lj2g3v3224250, Lj1g3v2446030, Lj0g3v0159899, Lj4g3v0133530, Lj3g3v0370400, Lj5g3v1176790, Lj0g3v0035319,
Lj0g3v0189539, Lj1g3v4647630, Lj5g3v0035390, Lj1g3v3063980, Lj0g3v0082519, Lj5g3v1697570, Lj0g3v0047649, Lj2g3v1468070, Lj0g3v0106839, Lj1g3v0705230, Lj0g3v0224529, Lj6g3v1382230, Lj3g3v0719880, Lj1g3v0415480, Lj1g3v3217950, Lj0g3v0015799, Lj0g3v0282709, Lj6g3v2218320, Lj0g3v0189069, Lj5g3v0875780, Lj5g3v0615400, Lj4g3v1719800, Lj5g3v0409290, Lj3g3v0323230, Lj4g3v1316330,
Lj0g3v0085249, Lj1g3v1651330, Lj1g3v5034510, Lj5g3v2240900, Lj1g3v3329570, Lj3g3v0966190, Lj4g3v1223770, Lj6g3v1880050, Lj1g3v3218110, Lj6g3v0925720, Lj5g3v1326740, Lj0g3v0199059, Lj1g3v0410200, Lj1g3v0591050, Lj3g3v1931850, Lj0g3v0219719, Lj6g3v2158590, Lj0g3v0200319, Lj3g3v3527320, Lj0g3v0193289, Lj1g3v0672120, Lj0g3v0239889, Lj5g3v1117270, Lj3g3v1113170, Lj0g3v0267399,
Lj0g3v0252009, Lj1g3v2326680, Lj0g3v0199969, Lj0g3v0244299, Lj5g3v0526320, Lj5g3v1118350, Lj2g3v1734700, Lj1g3v0984500, Lj0g3v0121529, Lj0g3v0150299, Lj0g3v0187399, Lj0g3v0248539, Lj5g3v2099670, Lj0g3v0016449, Lj1g3v4419730, Lj1g3v3641850, Lj1g3v4690380, Lj3g3v3363540, Lj1g3v2938530, Lj3g3v3639700, Lj4g3v1880980, Lj1g3v3891760, Lj6g3v0927380, Lj4g3v0985710, Lj4g3v0879020,
Lj1g3v1527350, Lj0g3v0199839, Lj1g3v4752650, Lj2g3v3106150, Lj2g3v1080710, Lj1g3v0112850, Lj5g3v0641390, Lj1g3v0415770, Lj4g3v2628770, Lj0g3v0070489, Lj0g3v0154029, Lj5g3v0711040, Lj3g3v1981280, Lj6g3v0777230, Lj0g3v0210419, Lj0g3v0056949, Lj3g3v2719840, Lj6g3v1077620, Lj3g3v2172630, Lj1g3v4118220, Lj0g3v0154749, Lj6g3v1104990, Lj3g3v3541690, Lj1g3v3329940, Lj2g3v3281270,
Lj0g3v0060939, Lj2g3v0914360, Lj1g3v4714130, Lj5g3v0868280, Lj2g3v0704820, Lj1g3v1091280, Lj4g3v2313580, Lj6g3v0574850, Lj5g3v1793420, Lj3g3v2210420, Lj3g3v1993750, Lj5g3v1062550, Lj2g3v2002270, Lj0g3v0256509, Lj1g3v4693230, Lj0g3v0229239, Lj1g3v4093310, Lj1g3v2096230, Lj4g3v0654420, Lj0g3v0091599, Lj1g3v4081770, Lj1g3v4694330, Lj3g3v1407370, Lj5g3v2146940, Lj2g3v0604390,
Lj0g3v0000169, Lj1g3v1206710, Lj5g3v2058580, Lj0g3v0166909, Lj4g3v2137120, Lj0g3v0222499, Lj1g3v1079550, Lj1g3v4093510, Lj0g3v0124269, Lj0g3v0016369, Lj4g3v1141710, Lj2g3v0635940, Lj0g3v0161139, Lj2g3v3319060, Lj1g3v1387020.2, Lj4g3v1062220, Lj0g3v0243029, Lj3g3v1461450, Lj0g3v0161269, Lj0g3v0123929, Lj0g3v0101819, Lj1g3v0268850, Lj2g3v0632010, Lj1g3v3354070, Lj5g3v0526390,
Lj3g3v0948960, Lj3g3v0462280, Lj3g3v0462000, Lj0g3v0226249, Lj3g3v1665820, Lj3g3v1378000, Lj0g3v0243979, Lj0g3v0241289, Lj5g3v0878290, Lj1g3v3329040, Lj2g3v1705400, Lj0g3v0275909, Lj0g3v0192439, Lj4g3v2267480, Lj6g3v1048880, Lj1g3v2941940, Lj0g3v0082719, Lj0g3v0014529, Lj0g3v0101069, Lj0g3v0085109, Lj1g3v4538770, Lj3g3v0708090, Lj6g3v2056800, Lj1g3v1787910, Lj1g3v3891860,
Lj0g3v0162529, Lj0g3v0143019, Lj2g3v1968200, Lj0g3v0260099, Lj2g3v2537490, Lj0g3v0137889, Lj0g3v0090019, Lj0g3v0216479, Lj6g3v2079230, Lj3g3v1631940, Lj0g3v0194779, Lj4g3v0070940, Lj0g3v0095409, Lj2g3v0776810, Lj3g3v0463510, Lj1g3v5020770, Lj1g3v0414740, Lj1g3v0095020, Lj1g3v0785990, Lj2g3v1659270, Lj0g3v0172549, Lj0g3v0042759, Lj0g3v0060919, Lj1g3v3369930, Lj5g3v1498180,
Lj0g3v0070999, Lj1g3v0318630, Lj0g3v0198779, Lj0g3v0229799, Lj3g3v1993860, Lj0g3v0154669, Lj2g3v2088240, Lj1g3v4578520, Lj5g3v1117310, Lj0g3v0219289, Lj5g3v0805200, Lj5g3v0855840, Lj1g3v4103620, Lj2g3v0911790, Lj1g3v3220250, Lj2g3v0855270, Lj5g3v2258390, Lj0g3v0069359, Lj5g3v0626620, Lj4g3v0338410, Lj6g3v0315140, Lj4g3v0816670, Lj6g3v0468520, Lj1g3v4012900, Lj3g3v2707710,
Lj1g3v3041550, Lj4g3v2628790, Lj0g3v0089429, Lj0g3v0020419, Lj5g3v0706620, Lj3g3v0323460, Lj0g3v0250389, Lj0g3v0197409, Lj0g3v0087069, Lj0g3v0217369, Lj1g3v4446740, Lj0g3v0099059, Lj0g3v0111549, Lj0g3v0173539, Lj3g3v0893880, Lj2g3v0812020, Lj0g3v0279179, Lj1g3v3902740, Lj0g3v0003399, Lj6g3v0896440, Lj3g3v2108180, Lj0g3v0136399, Lj4g3v2203590, Lj0g3v0217049, Lj0g3v0154339,
Lj5g3v0296100, Lj0g3v0090979, Lj6g3v2275180, Lj1g3v1220260, Lj5g3v1497860, Lj0g3v0023469, Lj4g3v3004140, Lj3g3v2740680, Lj6g3v0727690, Lj4g3v1880580, Lj2g3v0912000, Lj1g3v3580290, Lj5g3v0085160, Lj6g3v1823200, Lj3g3v2663140, Lj1g3v2143380, Lj4g3v2785790, Lj0g3v0222759, Lj4g3v1440780, Lj0g3v0003389, Lj5g3v0868300, Lj0g3v0264979, Lj1g3v4434250, Lj2g3v0634980, Lj0g3v0158219,
Lj0g3v0003309, Lj6g3v0920240, Lj0g3v0272549, Lj3g3v3260410, Lj2g3v2197690, Lj0g3v0059309, Lj0g3v0148259, Lj3g3v0548520, Lj2g3v1196760, Lj2g3v0723240, Lj5g3v0290710, Lj5g3v0468090, Lj2g3v1647670, Lj2g3v2509020, Lj2g3v1903240, Lj0g3v0278599, Lj0g3v0135119, Lj0g3v0109499, Lj5g3v0921000, Lj1g3v3328870, Lj1g3v4790900, Lj5g3v2182580, Lj0g3v0073449, Lj4g3v0867540, Lj0g3v0127699,
Lj0g3v0010939, Lj1g3v4690410, Lj0g3v0272039, Lj3g3v0718360, Lj0g3v0230059, Lj2g3v0824630, Lj0g3v0109709, Lj0g3v0259419, Lj6g3v1705080, Lj6g3v0523910, Lj0g3v0063989, Lj3g3v1062550, Lj0g3v0034489, Lj2g3v3318780, Lj6g3v0523920, Lj0g3v0126919, Lj4g3v1273710, Lj0g3v0263039, Lj0g3v0006559, Lj1g3v3405580, Lj6g3v0830430, Lj2g3v1986460, Lj0g3v0076229, Lj0g3v0075029, Lj0g3v0234269,
Lj0g3v0070229, Lj1g3v5035030, Lj2g3v1172490, Lj2g3v2293730, Lj3g3v0681780, Lj0g3v0219479, Lj4g3v0298390, Lj0g3v0256739, Lj6g3v1693570, Lj2g3v2844820, Lj1g3v0246790, Lj0g3v0100929, Lj0g3v0013399, Lj0g3v0181289, Lj3g3v0064480, Lj1g3v3975670, Lj5g3v0526540, Lj1g3v4081830, Lj0g3v0179799, Lj0g3v0164579, Lj3g3v1667280, Lj2g3v0676900, Lj3g3v3261500, Lj2g3v3320690, Lj0g3v0242539,
Lj4g3v1388430, Lj5g3v1329830, Lj3g3v2341040, Lj0g3v0225249, Lj1g3v2596950, Lj1g3v1222530, Lj2g3v0044950, Lj1g3v4226700, Lj0g3v0077919, Lj5g3v0586540, Lj0g3v0046719, Lj4g3v2325780, Lj4g3v0879050, Lj0g3v0253189, Lj2g3v2974790, Lj1g3v0246860, Lj5g3v0615260, Lj3g3v2085930, Lj3g3v1132680, Lj4g3v0668150, Lj4g3v2641060, Lj1g3v2657200, Lj1g3v3438860, Lj0g3v0280989, Lj1g3v1442450,
Lj4g3v0685430, Lj1g3v0263020, Lj3g3v0860600, Lj1g3v2626010, Lj2g3v3319270, Lj2g3v0776910, Lj0g3v0205829, Lj0g3v0174949, Lj2g3v2279580, Lj1g3v4446970, Lj0g3v0251579, Lj4g3v2728250, Lj4g3v2775620, Lj4g3v1333370, Lj1g3v4103580, Lj0g3v0094719, Lj3g3v0755170, Lj2g3v2511060, Lj1g3v4691490, Lj0g3v0174119, Lj3g3v0290480, Lj1g3v2296390, Lj6g3v0870190, Lj0g3v0190019, Lj2g3v0783700,
Lj4g3v0119850, Lj3g3v1876270, Lj0g3v0225609, Lj4g3v2120470, Lj6g3v1214010, Lj2g3v0635600, Lj0g3v0069939, Lj3g3v0462010, Lj0g3v0138019, Lj5g3v1094990, Lj6g3v0920850, Lj0g3v0177739, Lj2g3v1659420, Lj3g3v1060150, Lj5g3v2182570, Lj4g3v0213640, Lj0g3v0227709, Lj0g3v0186789, Lj1g3v4764640, Lj1g3v0705450, Lj6g3v1995870, Lj1g3v4765170, Lj4g3v0484400, Lj6g3v1448670, Lj3g3v3360750,
Lj0g3v0117189, Lj2g3v0635470, Lj0g3v0024799, Lj1g3v0415740, Lj2g3v1980790, Lj5g3v0780800, Lj3g3v1407440, Lj3g3v2693020, Lj0g3v0086459, Lj0g3v0083309, Lj4g3v0473590, Lj5g3v1206530, Lj4g3v1388880, Lj2g3v0435510, Lj2g3v0621360, Lj2g3v0777400, Lj0g3v0127449, Lj4g3v2785670, Lj3g3v1113630, Lj0g3v0092219, Lj0g3v0244419, Lj4g3v0756970, Lj0g3v0193669, Lj1g3v4404400, Lj6g3v1093400,
Lj5g3v0471380, Lj2g3v0856490, Lj4g3v2122830, Lj5g3v0472520, Lj1g3v4528390, Lj2g3v0914150, Lj0g3v0185779, Lj0g3v0024049, Lj1g3v0639800, Lj0g3v0283259, Lj4g3v0496780, Lj0g3v0225539, Lj0g3v0059689, Lj0g3v0238509, Lj0g3v0096819, Lj0g3v0238529, Lj5g3v0265860, Lj0g3v0163409, Lj3g3v1770630, Lj5g3v1927340, Lj1g3v2883850, Lj4g3v1037680, Lj3g3v2744040, Lj1g3v0130100, Lj5g3v1999150,
Lj2g3v1984690, Lj1g3v4998370, Lj1g3v0411430, Lj2g3v3338960, Lj1g3v3704990, Lj2g3v1693150, Lj0g3v0047089, Lj1g3v1385190, Lj0g3v0120359, Lj1g3v2939610, Lj0g3v0255849, Lj0g3v0073239, Lj3g3v3475740, Lj1g3v5060420, Lj5g3v1017000, Lj0g3v0089819, Lj6g3v1302980, Lj3g3v2718800, Lj0g3v0221969, Lj1g3v4819960, Lj5g3v0875630, Lj0g3v0181419, Lj0g3v0199559, Lj5g3v0817580, Lj0g3v0194979,
Lj3g3v1631900, Lj0g3v0215739, Lj5g3v1913890, Lj0g3v0034979, Lj2g3v0738540, Lj6g3v0521600, Lj3g3v2576850, Lj3g3v1113610, Lj3g3v1048930, Lj0g3v0210289, Lj3g3v3639570, Lj1g3v4806360, Lj0g3v0035139, Lj1g3v4139600, Lj6g3v0184240, Lj3g3v1238840, Lj0g3v0178389, Lj1g3v2822820, Lj0g3v0015589, Lj6g3v0927620, Lj2g3v0813120, Lj1g3v0841240, Lj6g3v0440050, Lj0g3v0061659, Lj0g3v0236379,
Lj2g3v1731290, Lj2g3v3336070, Lj0g3v0056769, Lj3g3v0744680, Lj4g3v1598200, Lj0g3v0242799, Lj0g3v0141999, Lj1g3v3964740, Lj2g3v0636340, Lj0g3v0271699, Lj2g3v0125090, Lj2g3v3337470, Lj3g3v2314190, Lj2g3v0632550, Lj3g3v2341060, Lj4g3v1062290, Lj4g3v0630860, Lj0g3v0280509, Lj0g3v0095129, Lj2g3v2135990, Lj0g3v0241639, Lj4g3v1813490, Lj4g3v3059260, Lj1g3v3556990, Lj3g3v0129350,
Lj5g3v1329810, Lj0g3v0149719, Lj0g3v0001829, Lj0g3v0246319, Lj5g3v1796820, Lj3g3v0966100, Lj2g3v0809970, Lj2g3v1925750, Lj6g3v1965300, Lj1g3v4714080, Lj0g3v0286169, Lj0g3v0248659, Lj3g3v2515470, Lj2g3v3317710, Lj0g3v0049749, Lj6g3v0521690, Lj1g3v0263090, Lj0g3v0272949, Lj0g3v0268539, Lj0g3v0117639, Lj0g3v0193539, Lj0g3v0282719, Lj4g3v2312390, Lj0g3v0161509, Lj4g3v0119900,
Lj5g3v2045810, Lj2g3v0483890, Lj0g3v0038859, Lj0g3v0124989, Lj3g3v2887120, Lj0g3v0189839, Lj0g3v0094709, Lj4g3v2976910, Lj6g3v0227470, Lj0g3v0224649, Lj4g3v1273910, Lj0g3v0023349, Lj4g3v0633570, Lj0g3v0171969, Lj6g3v1077240, Lj0g3v0174819, Lj1g3v2373650, Lj4g3v1881070, Lj0g3v0095579, Lj5g3v1913740, Lj1g3v1955050, Lj0g3v0008099, Lj1g3v1503600, Lj1g3v0874210, Lj5g3v2113580,
Lj3g3v1970080, Lj6g3v1693920, Lj4g3v1108350, Lj1g3v2585780, Lj3g3v1131210, Lj0g3v0056789, Lj5g3v1004290, Lj1g3v1091200, Lj3g3v1665640, Lj2g3v1403800, Lj4g3v3015240, Lj0g3v0199979, Lj6g3v1078170, Lj3g3v3006140, Lj0g3v0061609, Lj2g3v0265420, Lj2g3v2411380, Lj1g3v3075150, Lj0g3v0132389, Lj6g3v1093580, Lj3g3v3235400, Lj6g3v1333160, Lj0g3v0058939, Lj5g3v0108660, Lj0g3v0263809,
Lj2g3v2002490, Lj4g3v0484520, Lj3g3v3363310, Lj2g3v1196510, Lj0g3v0267259, Lj4g3v2655230, Lj0g3v0067479, Lj4g3v1833620, Lj0g3v0205529, Lj0g3v0239709, Lj0g3v0249439, Lj0g3v0124449, Lj0g3v0237109, Lj3g3v0718410, Lj0g3v0094329, Lj5g3v0511010, Lj5g3v0900850, Lj0g3v0077079, Lj6g3v0585680, Lj0g3v0212299, Lj4g3v0119910, Lj5g3v0616410, Lj3g3v0966060, Lj0g3v0047419, Lj3g3v1011070,
Lj3g3v0669070, Lj4g3v0409550, Lj0g3v0081599, Lj5g3v1187050, Lj6g3v0938270, Lj1g3v4920030, Lj1g3v2941990, Lj3g3v0966300, Lj1g3v1857400, Lj3g3v0421680, Lj0g3v0234729, Lj2g3v2416030, Lj1g3v0270250, Lj4g3v0938830, Lj0g3v0257839, Lj1g3v3091510, Lj5g3v2240890, Lj1g3v4579080, Lj6g3v1573470, Lj6g3v0524010, Lj4g3v2468320, Lj4g3v1388890, Lj2g3v2879490, Lj1g3v2624820, Lj0g3v0257379,
Lj2g3v0039080, Lj0g3v0073119, Lj0g3v0214609, Lj0g3v0218169, Lj0g3v0205649, Lj1g3v3329390, Lj2g3v1415120, Lj1g3v3390060, Lj0g3v0074479, Lj4g3v2024010, Lj3g3v2995980, Lj0g3v0043039, Lj0g3v0014429, Lj5g3v0710960, Lj1g3v0318710, Lj5g3v1073890, Lj0g3v0102569, Lj6g3v0000070, Lj0g3v0169869, Lj0g3v0263649, Lj0g3v0195119, Lj0g3v0243879, Lj2g3v0484920, Lj3g3v1378310, Lj5g3v2242520,
Lj0g3v0157299, Lj1g3v1112770, Lj3g3v1603890, Lj5g3v2169550, Lj0g3v0186889, Lj1g3v2325620, Lj0g3v0064129, Lj0g3v0223069, Lj5g3v2288950, Lj0g3v0035529, Lj4g3v2528120, Lj1g3v0095120, Lj0g3v0013779, Lj0g3v0049249, Lj3g3v1932910, Lj6g3v1692380, Lj2g3v2843580, Lj5g3v2179620, Lj1g3v4647770, Lj0g3v0190589, Lj1g3v0898710, Lj4g3v0668030, Lj4g3v1314990, Lj2g3v1014160, Lj6g3v0413690,
Lj0g3v0022009, Lj5g3v1817300, Lj0g3v0279569, Lj1g3v1788010, Lj0g3v0050519, Lj2g3v3164140, Lj0g3v0148179, Lj0g3v0008459, Lj2g3v1068620, Lj0g3v0265929, Lj3g3v2320570, Lj3g3v3513440, Lj2g3v3338950, Lj0g3v0176059, Lj1g3v3597130, Lj0g3v0041739, Lj1g3v3646450, Lj0g3v0237619, Lj0g3v0246379, Lj1g3v1039390, Lj0g3v0254309, Lj1g3v0913170, Lj3g3v2317830, Lj1g3v4447090, Lj0g3v0055149,
Lj1g3v2534870, Lj3g3v0821430, Lj0g3v0002939, Lj5g3v0868440, Lj0g3v0048459, Lj2g3v1108490, Lj0g3v0226299, Lj6g3v0778630, Lj4g3v1983460, Lj5g3v0279370, Lj6g3v0727910, Lj4g3v1217120, Lj0g3v0152409, Lj0g3v0071869, Lj5g3v0466010, Lj0g3v0057629, Lj1g3v0672150, Lj2g3v0192050, Lj2g3v3317700, Lj6g3v1549230, Lj2g3v1365990, Lj0g3v0261439, Lj2g3v2598870, Lj0g3v0168169, Lj2g3v1468250,
Lj3g3v2236890, Lj4g3v2249110, Lj0g3v0251039, Lj1g3v4777340, Lj5g3v1697450, Lj4g3v1288460, Lj3g3v1297230, Lj6g3v0856570, Lj2g3v0658220, Lj0g3v0252319, Lj0g3v0152429, Lj4g3v0280970, Lj0g3v0258009, Lj0g3v0243399, Lj1g3v2253680, Lj5g3v0404930, Lj0g3v0166869, Lj0g3v0024769, Lj0g3v0146439, Lj5g3v1817280, Lj1g3v0095150, Lj3g3v2808020, Lj0g3v0258879, Lj0g3v0078209, Lj0g3v0219939,
Lj0g3v0071559, Lj3g3v1377970, Lj0g3v0198949, Lj2g3v1989200, Lj0g3v0141169, Lj0g3v0245139, Lj5g3v0844480, Lj0g3v0016329, Lj0g3v0108489, Lj4g3v2139490, Lj2g3v3261220, Lj1g3v3438830, Lj0g3v0278419, Lj5g3v1004090, Lj2g3v3245760, Lj4g3v3020570, Lj1g3v4058520, Lj3g3v3640200, Lj1g3v3750620, Lj3g3v0323520, Lj5g3v0642680, Lj2g3v1069200, Lj6g3v0574860, Lj0g3v0226429, Lj6g3v0727650,
Lj0g3v0183559, Lj1g3v3833820, Lj0g3v0258779, Lj1g3v3390130, Lj0g3v0265029, Lj5g3v1412750, Lj0g3v0275019, Lj1g3v1148650, Lj0g3v0239599, Lj1g3v0841170, Lj1g3v3024040, Lj0g3v0078769, Lj3g3v0462350, Lj3g3v0428690, Lj0g3v0170699, Lj0g3v0200189, Lj0g3v0046729, Lj0g3v0229909, Lj0g3v0041349, Lj1g3v2941930, Lj0g3v0070539, Lj1g3v0579660, Lj0g3v0071519, Lj0g3v0150019, Lj2g3v0635510,
Lj3g3v2317900, Lj0g3v0191999, Lj0g3v0109349, Lj1g3v0270560, Lj6g3v2078170, Lj0g3v0242059, Lj0g3v0135249, Lj1g3v2625930, Lj2g3v2573370, Lj2g3v0621050, Lj0g3v0023209, Lj5g3v1533310, Lj1g3v2580570, Lj0g3v0180529, Lj3g3v1834130, Lj1g3v0809690, Lj1g3v3557140, Lj0g3v0209769, Lj0g3v0227049, Lj2g3v1985020, Lj4g3v1329710, Lj4g3v0462690, Lj0g3v0181479, Lj5g3v0528780, Lj0g3v0076109,
Lj0g3v0217299, Lj2g3v0632240, Lj0g3v0086759, Lj3g3v2737580, Lj6g3v1559330, Lj6g3v2156550, Lj2g3v0000010, Lj0g3v0217189, Lj0g3v0274969, Lj1g3v1784220, Lj2g3v1980720, Lj4g3v1329720, Lj4g3v0338260, Lj0g3v0267279, Lj0g3v0202049, Lj0g3v0099299, Lj0g3v0110019, Lj0g3v0155399, Lj5g3v0433750, Lj3g3v2309990, Lj0g3v0112219, Lj0g3v0047859, Lj2g3v0635850, Lj5g3v0876160, Lj0g3v0121039,
Lj0g3v0004329, Lj2g3v1455000, Lj0g3v0010179, Lj0g3v0103509, Lj0g3v0178299, Lj0g3v0003029, Lj0g3v0193089, Lj0g3v0279559, Lj1g3v0270380, Lj0g3v0208479, Lj2g3v0632200, Lj2g3v1022490, Lj0g3v0252389, Lj1g3v3063840, Lj0g3v0014099, Lj2g3v2843450, Lj0g3v0247549, Lj0g3v0276349, Lj2g3v2843560, Lj1g3v1526060, Lj0g3v0022889, Lj3g3v1570170, Lj1g3v4578530, Lj6g3v0468290, Lj1g3v0330920,
Lj0g3v0225769, Lj1g3v0413590, Lj6g3v1174050, Lj0g3v0150079, Lj5g3v0067760, Lj2g3v1659280, Lj0g3v0163919, Lj4g3v1333050, Lj3g3v3056780, Lj4g3v2120630, Lj1g3v0411420, Lj3g3v2341030, Lj0g3v0115399, Lj4g3v1539390, Lj4g3v1388900, Lj3g3v0462080, Lj6g3v0585810, Lj5g3v0529360, Lj5g3v0875920, Lj3g3v2664380, Lj3g3v0424170, Lj2g3v2088290, Lj1g3v0898840, Lj3g3v1378130, Lj4g3v1880390,
Lj0g3v0097769, Lj2g3v1988870, Lj2g3v0345080, Lj6g3v2006840, Lj4g3v2775550, Lj2g3v3337500, Lj3g3v2706660, Lj5g3v1913750, Lj0g3v0073229, Lj0g3v0104149, Lj0g3v0013619, Lj1g3v2838120, Lj0g3v0225649, Lj1g3v2739210, Lj4g3v1596990, Lj0g3v0103009, Lj0g3v0212289, Lj3g3v1378320, Lj1g3v0129280, Lj3g3v1832020, Lj6g3v0030010, Lj1g3v3126650, Lj1g3v1222430, Lj4g3v0668010, Lj0g3v0045789,
Lj5g3v2045370, Lj4g3v0496730, Lj0g3v0252349, Lj0g3v0096129, Lj1g3v3944830, Lj6g3v1302940, Lj3g3v3085520, Lj0g3v0103409, Lj0g3v0129169, Lj5g3v1701500, Lj0g3v0185179, Lj0g3v0281489, Lj4g3v3113250, Lj3g3v2318350, Lj4g3v0120000, Lj3g3v3639650, Lj1g3v0416410, Lj0g3v0145299, Lj3g3v2210340, Lj0g3v0034919, Lj4g3v1330590, Lj4g3v0133560, Lj0g3v0258099, Lj0g3v0190349, Lj2g3v0920500,
Lj6g3v0961570, Lj6g3v0484030, Lj3g3v2563430, Lj4g3v0153780, Lj2g3v2926410, Lj1g3v2682510, Lj5g3v0840970, Lj1g3v4763510, Lj3g3v0965630, Lj1g3v2292800, Lj0g3v0244369, Lj0g3v0137429, Lj4g3v2265220, Lj6g3v1934030, Lj0g3v0167819, Lj1g3v3329770, Lj6g3v1931780, Lj0g3v0248559, Lj4g3v1539380, Lj0g3v0142119, Lj5g3v0540000, Lj4g3v0336870, Lj1g3v3021140, Lj0g3v0206049, Lj0g3v0088349,
Lj3g3v2900780, Lj0g3v0038579, Lj4g3v1983580, Lj0g3v0034389, Lj0g3v0048309, Lj5g3v1314560, Lj0g3v0175179, Lj5g3v0769500, Lj4g3v2378360, Lj3g3v1297250, Lj0g3v0247489, Lj0g3v0080959, Lj1g3v1090910, Lj1g3v1147250, Lj2g3v1623170, Lj4g3v0620040, Lj1g3v4538860, Lj0g3v0057449, Lj5g3v1817270, Lj1g3v0911980, Lj4g3v0423030, Lj3g3v1132690, Lj2g3v0638030, Lj1g3v2809270, Lj0g3v0126439,
Lj1g3v4763850, Lj4g3v0496670, Lj0g3v0140399, Lj3g3v2742980, Lj1g3v0352040, Lj1g3v2909550, Lj0g3v0224299, Lj4g3v1335230, Lj0g3v0228249, Lj1g3v2141040, Lj0g3v0137829, Lj3g3v2341020, Lj0g3v0107559, Lj1g3v3964660, Lj6g3v2116880, Lj1g3v0052490, Lj2g3v1647700, Lj2g3v0286820, Lj0g3v0062969, Lj3g3v1393800, Lj4g3v1539400, Lj4g3v2023950, Lj0g3v0050639, Lj5g3v1599630, Lj0g3v0192599,
Lj6g3v1630000, Lj0g3v0241279, Lj0g3v0245459, Lj2g3v1389350, Lj0g3v0142829, Lj4g3v0484390, Lj0g3v0061979, Lj5g3v2058600, Lj2g3v1172460, Lj5g3v2099680, Lj1g3v2626270, Lj5g3v1873080, Lj0g3v0146649, Lj2g3v0934100, Lj1g3v0264350, Lj1g3v1382060, Lj4g3v0654140, Lj5g3v0615470, Lj3g3v2576260, Lj2g3v2017470, Lj0g3v0228339, Lj0g3v0240219, Lj3g3v2416320, Lj0g3v0119259, Lj2g3v1436940,
Lj0g3v0085569, Lj6g3v0776080, Lj0g3v0276819, Lj3g3v2576840, Lj0g3v0073429, Lj3g3v1933100, Lj0g3v0035539, Lj0g3v0207559, Lj2g3v1106410, Lj0g3v0167869, Lj3g3v1472530, Lj1g3v0095050, Lj0g3v0006329, Lj4g3v0451270, Lj6g3v1077340, Lj5g3v0433780, Lj3g3v2341070, Lj0g3v0096339, Lj6g3v2168660, Lj0g3v0151969, Lj4g3v0768390, Lj5g3v1206610, Lj0g3v0020749, Lj0g3v0001649, Lj1g3v3646370,
Lj4g3v1514850, Lj0g3v0026889, Lj2g3v1499250, Lj2g3v1985350, Lj0g3v0119949, Lj0g3v0130459, Lj2g3v0776840, Lj0g3v0202889, Lj0g3v0066169, Lj3g3v3527020, Lj2g3v1252510, Lj0g3v0186139, Lj0g3v0032359, Lj6g3v1915870, Lj5g3v1427780, Lj2g3v1880830, Lj3g3v1800400, Lj5g3v2182420, Lj0g3v0177059, Lj0g3v0004519, Lj0g3v0080899, Lj1g3v2809410, Lj1g3v1968360, Lj0g3v0220059, Lj1g3v2896110,
Lj1g3v1932840, Lj4g3v1880380, Lj0g3v0139549, Lj0g3v0276039, Lj0g3v0228809, Lj1g3v0270400, Lj6g3v0144960, Lj1g3v0491040, Lj0g3v0157649, Lj4g3v2917640, Lj0g3v0024219, Lj4g3v1152950, Lj4g3v2215160, Lj3g3v0428930, Lj5g3v0197030, Lj1g3v1785500, Lj1g3v3384670, Lj2g3v0878940, Lj4g3v0633510, Lj1g3v2940660, Lj4g3v1154220, Lj5g3v2029470, Lj0g3v0014569, Lj0g3v0142199, Lj0g3v0272909,
Lj3g3v3639850, Lj0g3v0102439, Lj0g3v0193599, Lj0g3v0234809, Lj5g3v1516740, Lj1g3v4752720, Lj4g3v2313620, Lj3g3v1739330, Lj0g3v0196249, Lj2g3v1119550, Lj5g3v1605530, Lj0g3v0205629, Lj3g3v0951100, Lj2g3v3109550, Lj2g3v1550520, Lj6g3v1468240, Lj4g3v2191480, Lj6g3v0815590, Lj3g3v0630330, Lj0g3v0288489, Lj0g3v0040679, Lj0g3v0192019, Lj4g3v1366850, Lj4g3v1597120, Lj0g3v0199509,
Lj0g3v0250559, Lj1g3v0569360, Lj1g3v2626250, Lj1g3v0244460, Lj0g3v0279879, Lj0g3v0125319, Lj1g3v3902690, Lj0g3v0277919, Lj2g3v2088410, Lj0g3v0020209, Lj3g3v1906580, Lj5g3v0659890, Lj0g3v0024789, Lj0g3v0055499, Lj1g3v0318040, Lj1g3v2726040, Lj2g3v1277360, Lj2g3v2807710, Lj0g3v0178679, Lj1g3v0411450, Lj0g3v0185259, Lj4g3v2575020, Lj0g3v0287089, Lj2g3v0252250, Lj6g3v0521610,
Lj1g3v4154920, Lj3g3v1983510, Lj3g3v2985070, Lj4g3v1881870, Lj3g3v3374650, Lj0g3v0277389, Lj5g3v2112330, Lj0g3v0253339, Lj1g3v4790680, Lj3g3v3337640, Lj1g3v2634030, Lj5g3v0670490, Lj0g3v0020439, Lj0g3v0080699, Lj3g3v0323510, Lj1g3v1625440, Lj1g3v3404330, Lj4g3v3014590, Lj1g3v2534890, Lj0g3v0210529, Lj0g3v0091659, Lj0g3v0020269, Lj1g3v3444020, Lj2g3v3109770, Lj0g3v0073069,
Lj3g3v1666200, Lj3g3v1049010, Lj1g3v1289280, Lj4g3v3113870, Lj1g3v3329630, Lj5g3v1176890, Lj0g3v0124009, Lj0g3v0067449, Lj0g3v0244329, Lj6g3v1933970, Lj2g3v1069100, Lj3g3v0428790, Lj3g3v1112950, Lj0g3v0282199, Lj4g3v1303740, Lj0g3v0251959, Lj3g3v1128970, Lj5g3v1696800, Lj0g3v0118279, Lj0g3v0060539, Lj0g3v0257529, Lj1g3v3904380, Lj0g3v0094829, Lj0g3v0005079, Lj0g3v0149549,
Lj0g3v0081719, Lj3g3v0730270, Lj5g3v1014970, Lj3g3v3056860, Lj0g3v0035349, Lj4g3v1514840, Lj0g3v0231429, Lj3g3v0966400, Lj0g3v0268779, Lj6g3v0085400, Lj2g3v0438990, Lj0g3v0197729, Lj5g3v0841190, Lj2g3v3320680, Lj0g3v0123689, Lj1g3v0271570, Lj1g3v0651960, Lj1g3v3354490, Lj0g3v0056799, Lj0g3v0188759, Lj0g3v0148249, Lj0g3v0164159, Lj2g3v2878270, Lj5g3v0921260, Lj3g3v2993390,
Lj6g3v1693740, Lj0g3v0182249, Lj0g3v0043509, Lj0g3v0275589, Lj2g3v2878260, Lj1g3v4192290, Lj1g3v2626080, Lj0g3v0234949, Lj0g3v0082189, Lj2g3v1439530, Lj0g3v0236719, Lj0g3v0090999, Lj0g3v0035569, Lj4g3v1877050, Lj0g3v0072309, Lj0g3v0105989, Lj0g3v0045699, Lj2g3v3188400, Lj0g3v0285569, Lj6g3v2218650, Lj6g3v1786740, Lj5g3v0975810, Lj0g3v0273499, Lj1g3v2926310, Lj0g3v0234239,
Lj5g3v2029430, Lj2g3v2377010, Lj5g3v0104830, Lj3g3v1665990, Lj0g3v0081289, Lj3g3v2664320, Lj1g3v4763740, Lj3g3v1956730, Lj1g3v0411520, Lj0g3v0150769, Lj0g3v0273759, Lj4g3v1634180, Lj2g3v3337740, Lj1g3v3765030, Lj1g3v3690310, Lj5g3v1626860, Lj1g3v3975560, Lj0g3v0263539, Lj2g3v0167180, Lj3g3v3337700, Lj0g3v0286819, Lj0g3v0151979, Lj0g3v0241179, Lj1g3v2534840, Lj5g3v2029580,
Lj4g3v3112720, Lj1g3v4578480, Lj1g3v2994510, Lj0g3v0193549, Lj2g3v1327450, Lj0g3v0148869, Lj0g3v0143329, Lj2g3v1013070, Lj0g3v0070989, Lj4g3v2376220, Lj2g3v0091190, Lj1g3v1079700, Lj3g3v0428600, Lj3g3v1238810, Lj1g3v4251250, Lj0g3v0272539, Lj0g3v0061389, Lj4g3v1107560, Lj5g3v0626960, Lj0g3v0240569, Lj0g3v0011599, Lj0g3v0064339, Lj0g3v0270079, Lj0g3v0190369, Lj0g3v0210299,
Lj6g3v2006440, Lj0g3v0123559, Lj4g3v3099320, Lj5g3v1174390, Lj1g3v0244500, Lj2g3v3058490, Lj0g3v0010999, Lj0g3v0164279, Lj0g3v0140149, Lj0g3v0043189, Lj6g3v1088830, Lj4g3v0783210, Lj1g3v3716340, Lj0g3v0182029, Lj1g3v3553760, Lj0g3v0068419, Lj0g3v0065489, Lj0g3v0074219, Lj0g3v0014149, Lj3g3v0917040, Lj0g3v0186249, Lj1g3v1991620, Lj6g3v2082420, Lj2g3v0813130, Lj0g3v0013859,
Lj2g3v3319260, Lj5g3v2013810, Lj0g3v0076969, Lj3g3v1204520, Lj4g3v1073620, Lj6g3v0028870, Lj6g3v0466660, Lj5g3v0867060, Lj0g3v0166999, Lj5g3v0706640, Lj4g3v0189920, Lj5g3v1117260, Lj0g3v0115139, Lj1g3v2140770, Lj4g3v2093770, Lj3g3v1377990, Lj2g3v0915030, Lj1g3v5060440, Lj3g3v0755150, Lj5g3v1131880, Lj3g3v1834210, Lj4g3v0879200, Lj1g3v3740580, Lj0g3v0146089, Lj3g3v2318050,
Lj0g3v0127149, Lj0g3v0179989, Lj1g3v4564890, Lj3g3v2904040, Lj3g3v3748890, Lj4g3v0151580, Lj0g3v0141249, Lj5g3v0551220, Lj6g3v0778700, Lj1g3v3918010, Lj0g3v0093669, Lj2g3v1705470, Lj0g3v0157259, Lj4g3v0336350, Lj1g3v3381310, Lj0g3v0194409, Lj2g3v3088350, Lj0g3v0112849, Lj0g3v0207669, Lj3g3v0429540, Lj1g3v3063940, Lj1g3v4763780, Lj0g3v0049469, Lj2g3v2661510, Lj1g3v4864170,
Lj3g3v1059060, Lj6g3v2274320, Lj1g3v1387010, Lj2g3v1828810, Lj4g3v2058320, Lj0g3v0179979, Lj2g3v2522140, Lj3g3v0669140, Lj3g3v2661910, Lj0g3v0240959, Lj3g3v1262270, Lj2g3v0677970, Lj5g3v0626500, Lj2g3v0025890, Lj1g3v1092680, Lj3g3v1820800, Lj5g3v0962290, Lj0g3v0189659, Lj0g3v0006209, Lj3g3v1132520, Lj5g3v1913990, Lj4g3v2963460, Lj1g3v1650250, Lj5g3v1003810, Lj4g3v0073530,
Lj0g3v0285489, Lj0g3v0021009, Lj0g3v0236499, Lj0g3v0072139, Lj2g3v1968210, Lj0g3v0034859, Lj5g3v0998880, Lj1g3v0052320, Lj4g3v0166220, Lj0g3v0005109, Lj1g3v0725860, Lj3g3v0461570, Lj0g3v0213869, Lj0g3v0165739, Lj0g3v0288559, Lj5g3v1359450, Lj5g3v1888370, Lj0g3v0128359, Lj0g3v0242619, Lj0g3v0073199, Lj1g3v0593130, Lj0g3v0196009, Lj0g3v0158059, Lj1g3v1779040, Lj1g3v1596880
